Lipids in Piscirickettsia litoralis Y2
Subsystem of EMBL GEMs Piscirickettsia litoralis Y2, a genome-scale metabolic model of Piscirickettsia litoralis Y2. It holds 3 reactions and 1 gene.
The model file names no subsystems; reactions are grouped by the subsystem or pathway that their identifiers have in BiGG, VMH, KEGG or MetaCyc, so a group may be only a fragment of its pathway.

1. Acetyl CoA C acyltransferase  decanoyl CoA, EC 2.3.1.16
   Acetyl-CoA + Decanoyl CoA <-> 3-Oxododecanoyl-CoA + CoA  (cytosol)
   Genes: WP_069313713.1

2. Acyl CoA dehydrogenase  2 methylbutnoyl CoA, EC 1.3.99.2
   O2 + 2 2-Methylbutanoyl-CoA -> 2 H2O + 2 Trans-2-Methylbut-2-enoyl-CoA  (cytosol)

3. Acyl CoA dehydrogenase  decanoyl CoA, EC 1.1.1, 1.3.99.3
   NAD+ + Decanoyl CoA <-> Trans-Dec-2-enoyl-CoA + H+ + NADH  (cytosol)